# Ribosome - Chryseobacterium taklimakanense
KEGG pathway ctak03010
Organism: Chryseobacterium taklimakanense (Prokaryotes > Bacteria > Bacteroidota > Chryseobacterium)
Derived from the reference map by orthology, which does not show that the pathway is active here.
Class: Genetic Information Processing > Translation

Genes:
4412677_01363: 16S ribosomal RNA [K01977]
4412677_02257: 16S ribosomal RNA [K01977]
4412677_01360: 23S ribosomal RNA [K01980]
4412677_02260: 23S ribosomal RNA [K01980]
4412677_01359: 5S ribosomal RNA [K01985]
4412677_02261: 5S ribosomal RNA [K01985]
rpsA (4412677_00237): 70 kDa antigen [K02945]
rpsB (4412677_01330): 30S ribosomal protein S2 [K02967]
rpsC (4412677_01909): BS2 [K02982]
rpsD (4412677_01927): BS5 [K02986]
rpsE (4412677_01920): 30S ribosomal protein S5 [K02988]
rpsF (4412677_00036): 30S ribosomal protein S6 [K02990]
rpsG (4412677_01894): 30S ribosomal protein S7 [K02992]
rpsH (4412677_01917): 30S ribosomal protein S8 [K02994]
rpsI (4412677_01331): 30S ribosomal protein S9 [K02996]
rpsJ (4412677_01896): BS13 [K02946]
rpsK (4412677_01926): 30S ribosomal protein S11 [K02948]
rpsL (4412677_01893): 30S ribosomal protein S12 [K02950]
rpsM (4412677_01925): BS14 [K02952]
rpsN2 (4412677_01916): Alternate 30S ribosomal protein S14 [K02954]
rpsO (4412677_02497): BS18 [K02956]
rpsP (4412677_02057): BS15 [K02959]
rpsQ (4412677_01912): 30S ribosomal protein S17 [K02961]
rpsR (4412677_00035): BS21 [K02963]
rpsS (4412677_01907): BS17 [K02965]
rpsT (4412677_01869): 30S ribosomal protein S20 [K02968]
rpsU_1 (4412677_01239): 30S ribosomal protein S21 [K02970]
rpsU_2 (4412677_01938): 30S ribosomal protein Thx [K19033]
rplA (4412677_02023): 50S ribosomal protein L1 [K02863]
rplB (4412677_01906): 50S ribosomal protein L2 [K02886]
rplC (4412677_01903): 50S ribosomal protein L3 [K02906]
rplD (4412677_01904): 50S ribosomal protein L4 [K02926]
rplE (4412677_01915): 50S ribosomal protein L5 [K02931]
rplF (4412677_01918): 50S ribosomal protein L6 [K02933]
rplI (4412677_00034): 50S ribosomal protein L9 [K02939]
rplJ (4412677_02024): Vegetative protein 300 [K02864]
rplK (4412677_02022): 50S ribosomal protein L11 [K02867]
rplL (4412677_02025): 50S ribosomal protein L7/L12 [K02935]
rplM (4412677_01332): 50S ribosomal protein L13 [K02871]
rplN (4412677_01913): 50S ribosomal protein L14 [K02874]
rplO (4412677_01922): 50S ribosomal protein L15 [K02876]
rplP (4412677_01910): 50S ribosomal protein L16 [K02878]
rplQ (4412677_01929): 50S ribosomal protein L17 [K02879]
rplR (4412677_01919): 50S ribosomal protein L18 [K02881]
rplS (4412677_00531): 50S ribosomal protein L19 [K02884]
rplT (4412677_00140): 50S ribosomal protein L20 [K02887]
rplU (4412677_01740): 50S ribosomal protein L21 [K02888]
rplV (4412677_01908): 50S ribosomal protein L22 [K02890]
rplW (4412677_01905): 50S ribosomal protein L23 [K02892]
rplX (4412677_01914): HPB12 [K02895]
rplY (4412677_01510): General stress protein CTC [K02897]
rpmA (4412677_01741): RRP-L27 [K02899]
rpmB (4412677_01998): 50S ribosomal protein L28 [K02902]
4412677_01911: 50S ribosomal protein L29 [K02904]
rpmD (4412677_01921): 50S ribosomal protein L30 [K02907]
rpmE2 (4412677_01353): 50S ribosomal protein L31 type B [K02909]
rpmF (4412677_01312): 50S ribosomal protein L32 [K02911]
rpmG2 (4412677_01997): 50S ribosomal protein L33 2 [K02913]
rpmH (4412677_01305): 50S ribosomal protein L34 [K02914]
rpmI (4412677_00141): 50S ribosomal protein L35 [K02916]
